Glyoxylate and dicarboxylate metabolism in Theileria parva strain Muguga
Subsystem of Path2Models BMID000000140504, a genome-scale metabolic model of Theileria parva strain Muguga. It holds 5 reactions and 3 genes.
The model assigns no subsystems; reactions are grouped by the KEGG pathway of their KEGG reaction, so a group may be only a fragment of its pathway. Arrows are two-way because the pipeline did not curate directions.

1. isocitrate hydro-lyase (cis-aconitate-forming), EC 4.2.1.3
   H2O + cis-aconitate(3-) <=> isocitrate(3-)  (intracellular)
   Genes: aco1

2. citrate hydro-lyase (cis-aconitate-forming), EC 4.2.1.3, 4.2.1.4
   H2O + cis-aconitate(3-) <=> citrate  (intracellular)
   Genes: aco1

3. acetyl-CoA:oxaloacetate C-acetyltransferase (thioester-hydrolysing), EC 2.3.3.1, 2.3.3.3, 4.1.3.7
   H2O + acetyl-CoA(4-) + oxaloacetate <=> H(+) + CoA + citrate  (intracellular)
   Genes: CS

4. 5,10-Methylenetetrahydrofolate:glycine hydroxymethyltransferase, EC 2.1.2.1
   (6R)-5,10-methylenetetrahydrofolate + H2O + glycine <=> L-serine + (6S)-5,6,7,8-tetrahydrofolate  (intracellular)
   Genes: SHM3

5. L-Serine:glyoxylate aminotransferase, EC 2.6.1.45
   L-serine + glyoxylate <=> glycine + 3-hydroxypyruvate  (intracellular)
   Genes: SHM3

Genes: aco1, CS, SHM3